Folate Metabolism in Thermobacillus composti KWC4
Subsystem of EMBL GEMs Thermobacillus composti KWC4, a genome-scale metabolic model of Thermobacillus composti KWC4. It holds 7 reactions and 5 genes.
The model file names no subsystems; reactions are grouped by the subsystem or pathway that their identifiers have in BiGG, VMH, KEGG or MetaCyc, so a group may be only a fragment of its pathway.

reaction | equation | compartment | EC | gene rule | PMID
GCALDD: Glycolaldehyde dehydrogenase | Glycolaldehyde + H2O + NAD+ → Glycolate + 2 H+ + NADH | cytosol | 1.2.1.21 | - | -
HPPK: 2-amino-4-hydroxy-6-hydroxymethyldihydropteridine diphosphokinase | ATP + 2 Amino 4 hydroxy 6 hydroxymethyl 7 8 dihydropteridine → AMP + H+ + 2 Amino 4 hydroxy 6 hydroxymethyl 7 8 dihydropteridine diphosphate | cytosol | - | WP_015256404.1 | -
FOLD3: Dihydropteroate synthase | 4-Aminobenzoate + 2 Amino 4 hydroxy 6 hydroxymethyl 7 8 dihydropteridine diphosphate → Dihydropteroate + Diphosphate | cytosol | 2.5.1.15 | WP_015256406.1 | -
MTHFD: Methylenetetrahydrofolate dehydrogenase (NADP) | 5,10-Methylenetetrahydrofolate + NADP+ ⇌ 5,10-Methenyltetrahydrofolate + NADPH | cytosol | 1.5.1.5 | WP_015254840.1 | -
MTHFC: Methenyltetrahydrofolate cyclohydrolase | H2O + 5,10-Methenyltetrahydrofolate ⇌ 10-Formyltetrahydrofolate + H+ | cytosol | 3.5.4.9 | WP_015254840.1 | -
FTHFD: Formyltetrahydrofolate deformylase | 10-Formyltetrahydrofolate + H2O → Formate + H+ + 5,6,7,8-Tetrahydrofolate | cytosol | 3.5.1.10 | WP_015253586.1 | -
MTHFR3: 5 10 methylenetetrahydrofolatereductase  NADPH | 2 H+ + 5,10-Methylenetetrahydrofolate + NADPH → 5-Methyltetrahydrofolate + NADP+ | cytosol | 1.5.1.20 | WP_015255056.1 | -

Genes: WP_015256406.1, WP_015253586.1, WP_015256404.1, WP_015254840.1, WP_015255056.1